Pathway: Folate transport and metabolism - Limulus polyphemus (Atlantic horseshoe crab)
KEGG pathway lpol04981
Organism: Limulus polyphemus (Atlantic horseshoe crab) (Eukaryotes > Animals > other Arthropods > Chelicerates)
Genes are placed on KEGG's reference pathway by orthology. The organism may not use every step.
Class: Organismal Systems > Digestive system

Genes
- 106468505: proton-coupled folate transporter-like [K14613]
- 106463170: 5-formyltetrahydrofolate cyclo-ligase-like [K01934; EC 6.3.3.2]
- 106470752: 5-formyltetrahydrofolate cyclo-ligase-like isoform X1 [K01934; EC 6.3.3.2]
- 106472854: 5-formyltetrahydrofolate cyclo-ligase-like [K01934; EC 6.3.3.2]
- pug (106463248): C-1-tetrahydrofolate synthase, cytoplasmic [K00288; EC 1.5.1.5, 3.5.4.9, 6.3.4.3]
- 106476448: methylenetetrahydrofolate reductase-like [K25004; EC 1.5.1.53]
- 106462870: multidrug resistance-associated protein 1-like isoform X1 [K05667]
- MRP (106463278): multidrug resistance-associated protein 1-like isoform X1 [K05667]
- 106465711: multidrug resistance-associated protein 1-like [K05667]
- 106469082: multidrug resistance-associated protein 1-like [K05667]
- 106460103: multidrug resistance-associated protein 5-like [K05668]
- 106466418: multidrug resistance-associated protein 1-like [K05665; EC 7.6.2.3]
- 106473117: multidrug resistance-associated protein 1-like [K05665; EC 7.6.2.3]
- 106463199: ABC transporter G family member 21-like isoform X3 [K05681]
- 106463483: ABC transporter G family member 14-like [K05681]
- 106463923: ABC transporter G family member 14-like [K05681]
- 106464059: ABC transporter G family member 21-like isoform X1 [K05681]
- 106468540: ABC transporter G family member 21-like [K05681]
- 106476589: ABC transporter G family member 9-like [K05681]
- 106464603: folylpolyglutamate synthase, mitochondrial-like isoform X1 [K01930; EC 6.3.2.17]
- Dhfr (106464286): dihydrofolate reductase-like [K00287; EC 1.5.1.3]
- 106459831: serine hydroxymethyltransferase, cytosolic-like [K00600; EC 2.1.2.1]
- 106466860: serine hydroxymethyltransferase, mitochondrial-like [K00600; EC 2.1.2.1]
- 106462797: thymidylate synthase-like isoform X1 [K00560; EC 2.1.1.45]
- 106472674: multidrug resistance-associated protein 4-like [K05673]
- 106472685: multidrug resistance-associated protein 4-like isoform X1 [K05673]
- 106470465: folate receptor gamma-like isoform X1 [K13649]
- 106462891: betaine--homocysteine S-methyltransferase 1-like [K00544; EC 2.1.1.5]
- 106462894: betaine--homocysteine S-methyltransferase 1-like isoform X1 [K00544; EC 2.1.1.5]
- 106462895: LOW QUALITY PROTEIN: betaine--homocysteine S-methyltransferase 1-like [K00544; EC 2.1.1.5]
- 106478439: uncharacterized protein LOC106478439 [K00547; EC 2.1.1.10]
- 106460055: methionine synthase-like [K00548; EC 2.1.1.13]
